# Caprolactam degradation - Salinisphaera sp. LB1
KEGG pathway saln00930
Organism: Salinisphaera sp. LB1 (Prokaryotes > Bacteria > other Gammaproteobacteria > Salinisphaera)
Projected from a reference pathway through KEGG orthologs, so not all of it need apply to this organism.
Class: Metabolism > Xenobiotics biodegradation and metabolism

Reactions:
- epsilon-Caprolactone => 6-Hydroxyhexanoic acid. epsilon-Caprolactone + H2O <=> 6-Hydroxyhexanoic acid (R03751, EC 3.1.1.17). Catalysed by gluconolactonase: SALB1_0164.
- 5-Carboxy-2-pentenoyl-CoA => (3S)-3-Hydroxyadipyl-CoA. 5-Carboxy-2-pentenoyl-CoA + H2O <=> (3S)-3-Hydroxyadipyl-CoA (R06942, EC 4.2.1.17). Catalysed by 3-hydroxyacyl-CoA dehydrogenase / enoyl-CoA hydratase / 3-hydroxybutyryl-CoA epimerase / enoyl-CoA isomerase: SALB1_2452.
- (3S)-3-Hydroxyadipyl-CoA => 3-Oxoadipyl-CoA. (3S)-3-Hydroxyadipyl-CoA + NAD+ <=> 3-Oxoadipyl-CoA + NADH + H+ (R06941, EC 1.1.1.35). Catalysed by 3-hydroxyacyl-CoA dehydrogenase / enoyl-CoA hydratase / 3-hydroxybutyryl-CoA epimerase / enoyl-CoA isomerase: SALB1_2452.
- Cyclohexyl isocyanide => N-Cyclohexylformamide. N-Cyclohexylformamide <=> Cyclohexyl isocyanide + H2O (R05771, EC 4.2.1.103). Catalysed by cyclohexyl-isocyanide hydratase: SALB1_2907.
- Cyclohexane => Cyclohexanol. Cyclohexane + Oxygen + NADH + H+ <=> Cyclohexanol + NAD+ + H2O (R06945, EC 1.14.15.3). Catalysed by alkane 1-monooxygenase: SALB1_1966.
